EMBL GEMs Lentibacillus amyloliquefaciens LAM0015: Exchange and demand reactions
Organism: Lentibacillus amyloliquefaciens LAM0015
183 reactions.

Boundary reactions, extracellular space, both ways: H2O; 2',3'-Cyclic AMP; 2',3'-Cyclic CMP; 2',3'-Cyclic GMP; 2',3'-Cyclic UMP; Meso-2,6-Diaminoheptanedioate; 2-Dehydro-D-gluconate; H+; 2 Hydroxymethyl phenol; 2-Phosphoglycolate; L-Leucine; 3'-AMP; 3'-cmp; 3'-GMP; 3-Methylbutanoic acid; L-alanine-D-glutamate-meso-2,6-diaminoheptanedioate; 3'-UMP; 4-Aminobenzoate; 4-Hydroxybenzaldehyde; L-Alanine; Chloride; L-alanine-D-glutamate-meso-2,6-diaminoheptanedioate-D-alanine; L-Arabinose; L Arabinitol; Acetoacetate; Acetaldehyde; N-Acetyl-D-glucosamine; Choline; N-Acetylmuramate; Phosphate; Riboflavin; Adenosine; Ammonium; 2-Oxoglutarate; L-Malate; D-Alanyl-D-alanine; D-Alanine; L-Glutamine; Glycine; L-Threonine; L-Arginine; Allantoin; Cys-Gly; Maltose; N-Acetyl-D-glucosamine(anhydrous)N-Acetylmuramic acid; Fe3+; Arbutin; L-Lysine; L-Aspartate; Potassium; L-Proline; Cellobiose; R R 2 3 Butanediol; Butyrate (n-C4:0); Benzaldehyde; Benzoate; Calcium; 1,5-Diaminopentane; Catechol; Cellulose (n=6 repeating units); Cellulose (n=4 repeating units); Choline sulfate; Citrate; Magnesium; Mn2+; Co2+; Zinc; Succinate; CO2; L-Carnitine; Cytosine; Cu2+; Cu+; O2; L-Glutamate; Cytidine; Diacetyl; Deoxyadenosine; Decanoate (n-C10:0); Deoxycytidine; 2-Dehydro-3-deoxy-D-gluconate; D-Lactate; Dimethyl sulfide; Dimethyl sulfoxide; Deoxyribose; D-Serine; Deoxyuridine; Celluose (n=500 repeating units, beta-1,4 glc); Hexadecanoate (n-C16:0); Hexadecenoate (n-C16:1); Octadecenoate (n-C18:1); Tetradecanoate (n-C14:0); Ethanolamine; Fe2+; Folate; D-Fructose; Fumarate; D-Galactose; Galactitol; D-Glucosamine; Reduced glutathione; D-Gluconate; D Gluconate; D-Glucuronate; Beta-1,3/1,4-glucan (Barley, n=1500, Glc beta1->3,4 Glc); Beta-1,3/1,4-glucan (Barley, n=6, Glc beta1->3,4 Glc); Beta-1,3/1,4-glucan (Barley, n=4, Glc beta1->3,4 Glc); Glycerol 3-phosphate; Glycine betaine; Glycolate; Glycerol; Guanosine; Oxidized glutathione; Hydrogen peroxide; Guanine; Hydrogen sulfide; Protoheme; Hexanesulfonate; 4-Hydroxyphenylacetate; Hydroquinone; Hypoxanthine; Taurine; L-Isoleucine; Myo-Inositol; Lactose; L-Lactate; D-Mannose 1-phosphate; D-Mannose; Two linked disacharide pentapeptide murein units (uncrosslinked, middle of chain); Two disacharide linked murein units, pentapeptide crosslinked tetrapeptide (A2pm->D-ala) (middle of chain); Two disacharide linked murein units, pentapeptide corsslinked tripeptide (A2pm->A2pm) (middle of chain); Three linked disacharide pentapeptide murein units (uncrosslinked, middle of chain); Three disacharide linked murein units (pentapeptide crosslinked tetrapeptide (A2pm->D-ala) tetrapeptide corsslinked tetrapeptide (A2pm->D-ala)) (middle of chain); Two disacharide linked murein units, tetrapeptide corsslinked tetrapeptide (A2pm->D-ala) (middle of chain); Three disacharide linked murein units (tetrapeptide crosslinked tetrapeptide (A2pm->D-ala) & tetrapeptide corsslinked tetrapeptide (A2pm->D-ala)) (middle of chain); Two linked disacharide pentapeptide and tetrapeptide murein units (uncrosslinked, middle of chain); Two linked disacharide tetrapeptide murein units (uncrosslinked, middle of chain); Two linked disacharide tetrapeptide and tripeptide murein units (uncrosslinked, middle of chain); Two linked disacharide pentapeptide and tripeptide murein units (uncrosslinked, middle of chain); Melibiose; L-Methionine; L Methionine S oxide; Molybdate; Undecaprenyl-diphospho-N-acetylmuramoyl-(N-acetylglucosamine)-L-ala-D-glu-meso-2,6-diaminopimeloyl-D-ala-D-ala; Undecaprenyl diphosphate; Nitrate; Nitric oxide; Uridine; Octanoate (n-C8:0); Phthiocerol dimycocerosate A (Mtb).

Boundary reactions, extracellular space, both ways: (R)-Pantothenate; Propionate (n-C3:0); L-Prolinylglycine; Putrescine; Pyridoxamine; Pyridoxine; Sulfate; Urate; L-Tryptophan; L-Valine; Raffinose; Ribitol; Spermidine; D-Ribose; L-Rhamnose; Salicin; D-Sorbitol; Sulfur; Sucrose; Thiamin; Thymidine; Trehalose; Tetradecenoate (n-C14:1); Undecaprenyl phosphate; Uracil; Xanthine; Xylan (12 backbone units, 3 glcur side chain); Xylan (4 backbone units, 1 glcur side chain); Xylan (8 backbone units, 2 glcur side chain); D-Xylose.

Boundary reactions, cytosol, leaves the system: Bis-molybdopterin guanine dinucleotide; (2R,4S)-2-methyl-2,3,3,4-tetrahydroxytetrahydrofuran; Siroheme.